Organism: Phyllostachys edulis
Source: MapMan bin assignment (PLAZA 5.0)

Genes assigned to this bin (1):
- PH02Gene31493

MapMan bin: Chromatin organisation > nucleosome remodeling > SWR1 chromatin remodeling complex > SWR1/NuA4-complexes shared module > component ARP4
Identifier: 12.4.4.7.1
Parent bin: Chromatin organisation > nucleosome remodeling > SWR1 chromatin remodeling complex > SWR1/NuA4-complexes shared module
